L-asparagine biosynthesis in Candidatus Cryosericum terrychapinii

Class: Amino-acid biosynthesis. Proteins placed by automatic annotation (unreviewed entries).

Sub-pathway: L-asparagine from L-aspartate (ammonia route)
Step 1 of 1: aspartate--ammonia ligase (EC 6.3.1.1). Genes: asnA (SMC7_07170, A0A398D072)
  L-aspartate + NH4(+) + ATP = L-asparagine + AMP + diphosphate + H(+) [RHEA:11372]
